MapMan bin: RNA processing > messenger ribonucleoparticle (mRNP) export > TREX/THO mRNP trafficking complex > mRNA export adaptor activities
Species: Oryza sativa Kitaake
Database: MapMan bin assignment (PLAZA 5.0)
Identifier: 16.10.1.2
Parent bin: RNA processing > messenger ribonucleoparticle (mRNP) export > TREX/THO mRNP trafficking complex
Child terms with annotated genes: RNA processing > messenger ribonucleoparticle (mRNP) export > TREX/THO mRNP trafficking complex > mRNA export adaptor activities > mRNA-binding adaptor (ALY/Tho4) (5); RNA processing > messenger ribonucleoparticle (mRNP) export > TREX/THO mRNP trafficking complex > mRNA export adaptor activities > UAP56-associated factor (UIEF) (1)

RNA processing > messenger ribonucleoparticle (mRNP) export > TREX/THO mRNP trafficking complex > mRNA export adaptor activities > mRNA-binding adaptor (ALY/Tho4) (5):
OsKitaake03g130100, OsKitaake06g104400, OsKitaake07g083500, OsKitaake08g159000, OsKitaake12g000300

RNA processing > messenger ribonucleoparticle (mRNP) export > TREX/THO mRNP trafficking complex > mRNA export adaptor activities > UAP56-associated factor (UIEF) (1):
- OsKitaake08g134800
